Rhodococcus sp. WB9
===================

Carbohydrate-active enzymes of this genome, by CAZy family (locus or protein name [GenBank protein]).
Taxonomy ID: 2594007
Lineage: cellular organisms; Bacteria; Bacillati; Actinomycetota; Actinomycetes; Mycobacteriales; Nocardiaceae; Rhodococcus; unclassified Rhodococcus (in: high G+C Gram-positive bacteria)
Glycoside Hydrolases (GH) in 50 proteins; GlycosylTransferases (GT) in 61 proteins; Carbohydrate Esterases (CE) in 8 proteins; Carbohydrate-Binding Modules (CBM) in 4 proteins

GH1
  FND50_23145 [QDQ93352.1]
GH2
  FND50_11095 [QDQ91302.1]
GH3
  FND50_08715 [QDQ90871.1]
GH13
  FND50_03615 [QDQ89953.1]
  FND50_04970 (TreS) [QDQ90201.1]
  FND50_24920 [QDQ93676.1]
  FND50_25535 [QDQ93789.1]
  FND50_12695 (TreS) [QDQ91592.1]
  FND50_23265 (TreY) [QDQ93375.1]
GH15
  FND50_04655 (OtsB) [QDQ90144.1]
  FND50_24345 [QDQ93570.1]
  FND50_06465 [QDQ90471.1]
GH16
  FND50_11145 [QDQ91311.1]
  FND50_11155 [QDQ91313.1]
GH19
  FND50_25015 [QDQ93693.1]
GH25
  FND50_35950 [QDQ95574.1]
GH33
  FND50_05890 [QDQ90364.1]
GH36
  FND50_09775 [QDQ91056.1]
GH42
  FND50_09755 [QDQ91052.1]
GH43
  FND50_26875 [QDQ95888.1]
  FND50_09510 [QDQ91006.1]
GH57
  FND50_14840 [QDQ95738.1]
GH63
  FND50_00020 [QDQ89323.1]
GH65
  FND50_09435 [QDQ90993.1]
  FND50_18705 (OtsB) (fragment) [QDQ92625.1]
GH76
  FND50_09980 [QDQ91094.1]
GH77
  FND50_06940 (MalQ) [QDQ90556.1]
GH88
  FND50_33060 [QDQ95133.1]
GH178
  FND50_06140 [QDQ90410.1]
GH183
  FND50_30420 [QDQ94668.1]
  FND50_00515 [QDQ95582.1]
  FND50_26280 [QDQ93923.1]
  FND50_08760 [QDQ90879.1]
  FND50_22985 [QDQ93321.1]
GHnc
  FND50_05820 [QDQ90353.1]
  FND50_14500 [QDQ91920.1]
  FND50_25060 [QDQ93701.1]
  FND50_11180 [QDQ91318.1]
  FND50_12325 [QDQ91525.1]
  FND50_11565 [QDQ91389.1]
  FND50_19640 [QDQ92785.1]
  FND50_12330 [QDQ91526.1]
  FND50_10695 [QDQ91230.1]
  FND50_07565 [QDQ90664.1]
  FND50_14505 [QDQ91921.1]
  FND50_11945 [QDQ91457.1]
GT1
  FND50_35920 [QDQ95571.1]
  FND50_16035 [QDQ92184.1]
  FND50_06950 [QDQ90558.1]
GT2
  FND50_34445 [QDQ95333.1]
  FND50_03520 (fragment) [QDQ95611.1]
  FND50_19445 [QDQ92752.1]
  FND50_02780 [QDQ89814.1]
  FND50_23495 [QDQ93418.1]
  FND50_09385 [QDQ90985.1]
  FND50_11005 [QDQ91285.1]
  FND50_11120 [QDQ91307.1]
  FND50_02775 [QDQ89813.1]
  FND50_02800 [QDQ89818.1]
  FND50_11110 [QDQ91305.1]
  FND50_06550 [QDQ90486.1]
  FND50_11115 [QDQ91306.1]
  FND50_12895 (MftF) [QDQ91627.1]
  FND50_02555 [QDQ89772.1]
  FND50_22120 [QDQ93164.1]
  FND50_14075 [QDQ91846.1]
GT4
  FND50_28595 (MshA) [QDQ95910.1]
  FND50_08670 [QDQ95663.1]
  FND50_28770 [QDQ94368.1]
  FND50_28135 [QDQ94254.1]
  FND50_34105 [QDQ95288.1]
  FND50_12285 (GlgA) [QDQ91517.1]
  FND50_19165 [QDQ92707.1]
  FND50_10995 [QDQ91283.1]
  FND50_09375 [QDQ90983.1]
  FND50_11000 [QDQ91284.1]
  FND50_02545 [QDQ89770.1]
  FND50_16645 [QDQ92290.1]
  FND50_09415 [QDQ90989.1]
  FND50_10960 [QDQ91276.1]
  FND50_14835 [QDQ91978.1]
  FND50_23585 [QDQ93436.1]
  FND50_06130 [QDQ90408.1]
GT20
  FND50_06390 [QDQ90457.1]
  FND50_19155 [QDQ92705.1]
GT28
  FND50_23415 (MurG) [QDQ93402.1]
GT35
  FND50_25530 [QDQ93788.1]
GT39
  FND50_10650 [QDQ95683.1]
GT51
  FND50_35550 [QDQ95505.1]
  FND50_03795 [QDQ95616.1]
  FND50_35510 [QDQ95498.1]
  FND50_17635 [QDQ92437.1]
GT53
  FND50_27010 [QDQ95891.1]
  FND50_02625 [QDQ89786.1]
  FND50_02630 [QDQ89787.1]
GT81
  FND50_12260 [QDQ95702.1]
GT83
  FND50_26390 [QDQ93944.1]
  FND50_02785 [QDQ89815.1]
GT85
  FND50_02665 [QDQ95599.1]
GT87
  FND50_23545 [QDQ93428.1]
  FND50_06085 [QDQ90399.1]
  FND50_11970 [QDQ91462.1]
GT89
  FND50_02570 [QDQ89775.1]
GT119
  FND50_23420 (FtsW) [QDQ93403.1]
  FND50_19885 [QDQ92827.1]
  FND50_00815 [QDQ89461.1]
GTnc
  FND50_19375 [QDQ95809.1]
CE1
  FND50_07550 [QDQ90661.1]
  FND50_02575 [QDQ89776.1]
  FND50_02585 [QDQ89778.1]
  FND50_02580 [QDQ89777.1]
CE4
  FND50_04815 (PuuE) [QDQ90173.1]
CE9
  FND50_26070 [QDQ93884.1]
CE14
  FND50_11580 (McA) [QDQ95694.1]
  FND50_11995 (MshB) [QDQ91466.1]
CBM48+GH13
  FND50_25540 (GlgB) [QDQ93790.1]
  FND50_23285 (TreZ) [QDQ93379.1]
  FND50_23260 (GlgX) [QDQ93374.1]
  FND50_14790 (GlgX) [QDQ91969.1]